Transport reactions in Ictalurus punctatus (part 4 of 20)
Subsystem of 7998 (GEMsforTrophicLevels), a genome-scale metabolic model of Ictalurus punctatus. It holds 3897 reactions and 695 genes.

- alanine [extracellular] + Na+ [extracellular] + phenylalanine [cytosol] -> alanine [cytosol] + Na+ [cytosol] + phenylalanine [extracellular]. HMR_5607, encoded by ENSIPUG00000005481 or ENSIPUG00000014258. PMID 14770309, 14770310.
- alanine [cytosol] + Na+ [extracellular] + phenylalanine [extracellular] -> alanine [extracellular] + Na+ [cytosol] + phenylalanine [cytosol]. HMR_5678, encoded by ENSIPUG00000005481. PMID 14770309, 14770310.
- alanine [extracellular] + Na+ [extracellular] + tyrosine [cytosol] -> alanine [cytosol] + Na+ [cytosol] + tyrosine [extracellular]. HMR_5608, encoded by ENSIPUG00000005481 or ENSIPUG00000014258. PMID 14770309, 14770310.
- alanine [cytosol] + Na+ [extracellular] + tyrosine [extracellular] -> alanine [extracellular] + Na+ [cytosol] + tyrosine [cytosol]. HMR_5693, encoded by ENSIPUG00000005481. PMID 14770309, 14770310.
- alanine [extracellular] + cysteine [cytosol] + Na+ [extracellular] -> alanine [cytosol] + cysteine [extracellular] + Na+ [cytosol]. HMR_5609, encoded by ENSIPUG00000005481 or ENSIPUG00000018024 or ENSIPUG00000020541. PMID 14770309, 14770310.
- alanine [cytosol] + cysteine [extracellular] + Na+ [extracellular] -> alanine [extracellular] + cysteine [cytosol] + Na+ [cytosol]. HMR_5708, encoded by ENSIPUG00000005481 or ENSIPUG00000018024 or ENSIPUG00000020541. PMID 14770309, 14770310.
- alanine [extracellular] + leucine [cytosol] + Na+ [extracellular] -> alanine [cytosol] + leucine [extracellular] + Na+ [cytosol]. HMR_5610, encoded by ENSIPUG00000005481 or ENSIPUG00000014258. PMID 14770309, 14770310.
- alanine [cytosol] + leucine [extracellular] + Na+ [extracellular] -> alanine [extracellular] + leucine [cytosol] + Na+ [cytosol]. HMR_5723, encoded by ENSIPUG00000005481. PMID 14770309, 14770310.
- alanine [extracellular] + Na+ [extracellular] + proline [cytosol] -> alanine [cytosol] + Na+ [cytosol] + proline [extracellular]. HMR_5611, encoded by ENSIPUG00000005481 or ENSIPUG00000014258. PMID 14770309, 14770310.
- alanine [cytosol] + Na+ [extracellular] + proline [extracellular] -> alanine [extracellular] + Na+ [cytosol] + proline [cytosol]. HMR_5738, encoded by ENSIPUG00000005481. PMID 14770309, 14770310.
- alanine [extracellular] + asparagine [cytosol] + Na+ [extracellular] -> alanine [cytosol] + asparagine [extracellular] + Na+ [cytosol]. HMR_5612, encoded by ENSIPUG00000005481 or ENSIPUG00000018024. PMID 14770309, 14770310.
- alanine [cytosol] + asparagine [extracellular] + Na+ [extracellular] -> alanine [extracellular] + asparagine [cytosol] + Na+ [cytosol]. HMR_5753, encoded by ENSIPUG00000005481 or ENSIPUG00000018024. PMID 14770309, 14770310.
- alanine [extracellular] + Na+ [extracellular] + valine [cytosol] -> alanine [cytosol] + Na+ [cytosol] + valine [extracellular]. HMR_5613, encoded by ENSIPUG00000005481 or ENSIPUG00000014258. PMID 14770309, 14770310.
- alanine [cytosol] + Na+ [extracellular] + valine [extracellular] -> alanine [extracellular] + Na+ [cytosol] + valine [cytosol]. HMR_5768, encoded by ENSIPUG00000005481. PMID 14770309, 14770310.
- alanine [extracellular] + Na+ [extracellular] + threonine [cytosol] -> alanine [cytosol] + Na+ [cytosol] + threonine [extracellular]. HMR_5614, encoded by ENSIPUG00000005481 or ENSIPUG00000018024 or ENSIPUG00000020541. PMID 14770309, 14770310.
- alanine [cytosol] + Na+ [extracellular] + threonine [extracellular] -> alanine [extracellular] + Na+ [cytosol] + threonine [cytosol]. HMR_5783, encoded by ENSIPUG00000005481 or ENSIPUG00000018024 or ENSIPUG00000020541. PMID 14770309, 14770310.
- alanine [extracellular] + homoserine [cytosol] + Na+ [extracellular] -> alanine [cytosol] + homoserine [extracellular] + Na+ [cytosol]. HMR_5615, encoded by ENSIPUG00000005481 or ENSIPUG00000014258. PMID 14770309, 14770310.
- alanine [cytosol] + homoserine [extracellular] + Na+ [extracellular] -> alanine [extracellular] + homoserine [cytosol] + Na+ [cytosol]. HMR_5798, encoded by ENSIPUG00000005481. PMID 14770309, 14770310.
- alanine [extracellular] + isoleucine [cytosol] + Na+ [extracellular] -> alanine [cytosol] + isoleucine [extracellular] + Na+ [cytosol]. HMR_5616, encoded by ENSIPUG00000005481 or ENSIPUG00000014258. PMID 14770309, 14770310.
- alanine [cytosol] + isoleucine [extracellular] + Na+ [extracellular] -> alanine [extracellular] + isoleucine [cytosol] + Na+ [cytosol]. HMR_5813, encoded by ENSIPUG00000005481. PMID 14770309, 14770310.
- alanine [extracellular] + lysine [cytosol] + Na+ [extracellular] -> alanine [cytosol] + lysine [extracellular] + Na+ [cytosol]. HMR_5832, encoded by ENSIPUG00000005481. PMID 14770309, 14770310.
- alanine [cytosol] + lysine [extracellular] -> alanine [extracellular] + lysine [cytosol]. HMR_5908, encoded by ENSIPUG00000005481 and ENSIPUG00000009475 and ENSIPUG00000023696. PMID 14770309, 14770310.
- alanine [extracellular] + arginine [cytosol] + Na+ [extracellular] -> alanine [cytosol] + arginine [extracellular] + Na+ [cytosol]. HMR_5833, encoded by ENSIPUG00000005481. PMID 14770309, 14770310.
- alanine [cytosol] + arginine [extracellular] -> alanine [extracellular] + arginine [cytosol]. HMR_5924, encoded by ENSIPUG00000005481 and ENSIPUG00000009475 and ENSIPUG00000023696. PMID 14770309, 14770310.
- alanine [extracellular] + Na+ [extracellular] + ornithine [cytosol] -> alanine [cytosol] + Na+ [cytosol] + ornithine [extracellular]. HMR_5834, encoded by ENSIPUG00000005481. PMID 14770309, 14770310.
- alanine [cytosol] + ornithine [extracellular] -> alanine [extracellular] + ornithine [cytosol]. HMR_5940, encoded by ENSIPUG00000005481 and ENSIPUG00000009475 and ENSIPUG00000023696. PMID 14770309, 14770310.
- alanine [extracellular] + histidine [cytosol] + Na+ [extracellular] -> alanine [cytosol] + histidine [extracellular] + Na+ [cytosol]. HMR_5835, encoded by ENSIPUG00000005481. PMID 14770309, 14770310.
- alanine [cytosol] + histidine [extracellular] -> alanine [extracellular] + histidine [cytosol]. HMR_5956, encoded by ENSIPUG00000005481 and ENSIPUG00000009475 and ENSIPUG00000023696. PMID 14770309, 14770310.
- alanine [extracellular] + citrulline [cytosol] + Na+ [extracellular] -> alanine [cytosol] + citrulline [extracellular] + Na+ [cytosol]. HMR_5836, encoded by ENSIPUG00000005481. PMID 14770309, 14770310.
- alanine [cytosol] + citrulline [extracellular] -> alanine [extracellular] + citrulline [cytosol]. HMR_5972, encoded by ENSIPUG00000005481 and ENSIPUG00000009475 and ENSIPUG00000023696. PMID 14770309, 14770310.
- alanine [extracellular] + H+ [extracellular] -> alanine [cytosol] + H+ [cytosol]. HMR_6372, encoded by ENSIPUG00000000602 or ENSIPUG00000001090. PMID 12748860.
- alanine [cytosol] -> alanine [mitochondria]. HMR_5113, encoded by ENSIPUG00000011608. PMID 30442778.
- alanine [cytosol] <-> alanine [peroxisome]. HMR 4790, no gene assigned.
- alanine [lysosome] + H+ [lysosome] <-> alanine [cytosol] + H+ [cytosol]. L-Alanine Reversible Transport via Proton Symport, Lysosomal, encoded by ENSIPUG00000001090. PMID 11390972, 11959859.
- alanine [cytosol] + cystine [extracellular] -> alanine [extracellular] + cystine [cytosol]. Transport of L-Cystine in Exchange of L-Alanine by B0, +At Transporter, encoded by ENSIPUG00000009475 and ENSIPUG00000023696. PMID 10958334, 19184091, 18195088, 11546643.
- alanine [extracellular] + H+ [cytosol] + Na+ [extracellular] -> alanine [cytosol] + H+ [extracellular] + Na+ [cytosol]. HMR 9605, encoded by ENSIPUG00000003443.
- alanine [extracellular] + arginine [cytosol] + H+ [extracellular] -> alanine [cytosol] + arginine [extracellular] + H+ [cytosol]. Transport of Alanine by Y+Lat1 Or Y+Lat2 with Symporter of H, encoded by ((ENSIPUG00000003434 or ENSIPUG00000020895) and ENSIPUG00000005481) or ((ENSIPUG00000003434 or ENSIPUG00000020895) and ENSIPUG00000002628). PMID 11546643, 18195088.
- arginine [extracellular] -> arginine [cytosol]. HMR_5068, encoded by ENSIPUG00000003864 or ENSIPUG00000015906 or ENSIPUG00000021320 or ENSIPUG00000021333 or ENSIPUG00000021711 or ENSIPUG00000024202. PMID 17466261, 7718542, 10049700, 10072483, 10391915, 10574970, 11004451, 11311135, 11389679, 11557028, 11564694, 11742812, 11827462, 12117417, 12824232, 14574404, 14770310, 7690540, 9751058, 9759917, 12883891, 16288981, 1904693, 4424190, 6432599, 9868191, 15465786, 16082501.
- arginine [cytosol] + lysine [extracellular] <-> arginine [extracellular] + lysine [cytosol]. HMR_5578, encoded by ENSIPUG00000003434 or ENSIPUG00000005481 or ENSIPUG00000014258 or ENSIPUG00000020895. PMID 14770309, 14770310.
- arginine [cytosol] + ornithine [extracellular] <-> arginine [extracellular] + ornithine [cytosol]. HMR_5582, encoded by ENSIPUG00000005481 or ENSIPUG00000014258. PMID 14770309, 14770310.
- arginine [cytosol] + histidine [extracellular] <-> arginine [extracellular] + histidine [cytosol]. HMR_5583, encoded by ENSIPUG00000005481 or ENSIPUG00000014258. PMID 14770309, 14770310.
- arginine [cytosol] + citrulline [extracellular] <-> arginine [extracellular] + citrulline [cytosol]. HMR_5584, encoded by ENSIPUG00000005481 or ENSIPUG00000014258. PMID 14770309, 14770310.
- arginine [extracellular] + glycine [cytosol] -> arginine [cytosol] + glycine [extracellular]. HMR_5923, encoded by ENSIPUG00000005481 and ENSIPUG00000009475 and ENSIPUG00000023696. PMID 14770309, 14770310.
- arginine [cytosol] + glycine [extracellular] + Na+ [extracellular] -> arginine [extracellular] + glycine [cytosol] + Na+ [cytosol]. HMR_5828, encoded by ENSIPUG00000005481. PMID 14770309, 14770310.
- arginine [extracellular] + glutamine [cytosol] -> arginine [cytosol] + glutamine [extracellular]. HMR_5925, encoded by ENSIPUG00000005481 and ENSIPUG00000009475 and ENSIPUG00000023696. PMID 14770309, 14770310.
- arginine [cytosol] + glutamine [extracellular] + Na+ [extracellular] -> arginine [extracellular] + glutamine [cytosol] + Na+ [cytosol]. HMR_5838, encoded by ENSIPUG00000005481. PMID 14770309, 14770310.
- arginine [extracellular] + serine [cytosol] -> arginine [cytosol] + serine [extracellular]. HMR_5926, encoded by ENSIPUG00000005481 and ENSIPUG00000009475 and ENSIPUG00000023696. PMID 14770309, 14770310.
- arginine [cytosol] + Na+ [extracellular] + serine [extracellular] -> arginine [extracellular] + Na+ [cytosol] + serine [cytosol]. HMR_5843, encoded by ENSIPUG00000005481. PMID 14770309, 14770310.
- arginine [extracellular] + methionine [cytosol] -> arginine [cytosol] + methionine [extracellular]. HMR_5927, encoded by ENSIPUG00000005481 and ENSIPUG00000009475 and ENSIPUG00000023696. PMID 14770309, 14770310.
- arginine [cytosol] + methionine [extracellular] + Na+ [extracellular] -> arginine [extracellular] + methionine [cytosol] + Na+ [cytosol]. HMR_5848, encoded by ENSIPUG00000005481. PMID 14770309, 14770310.
- arginine [extracellular] + tryptophan [cytosol] -> arginine [cytosol] + tryptophan [extracellular]. HMR_5928, encoded by ENSIPUG00000005481 and ENSIPUG00000009475 and ENSIPUG00000023696. PMID 14770309, 14770310.
- arginine [cytosol] + Na+ [extracellular] + tryptophan [extracellular] -> arginine [extracellular] + Na+ [cytosol] + tryptophan [cytosol]. HMR_5853, encoded by ENSIPUG00000005481. PMID 14770309, 14770310.
- arginine [extracellular] + phenylalanine [cytosol] -> arginine [cytosol] + phenylalanine [extracellular]. HMR_5929, encoded by ENSIPUG00000005481 and ENSIPUG00000009475 and ENSIPUG00000023696. PMID 14770309, 14770310.
- arginine [cytosol] + Na+ [extracellular] + phenylalanine [extracellular] -> arginine [extracellular] + Na+ [cytosol] + phenylalanine [cytosol]. HMR_5858, encoded by ENSIPUG00000005481. PMID 14770309, 14770310.
- arginine [extracellular] + tyrosine [cytosol] -> arginine [cytosol] + tyrosine [extracellular]. HMR_5930, encoded by ENSIPUG00000005481 and ENSIPUG00000009475 and ENSIPUG00000023696. PMID 14770309, 14770310.
- arginine [cytosol] + Na+ [extracellular] + tyrosine [extracellular] -> arginine [extracellular] + Na+ [cytosol] + tyrosine [cytosol]. HMR_5863, encoded by ENSIPUG00000005481. PMID 14770309, 14770310.
- arginine [extracellular] + cysteine [cytosol] -> arginine [cytosol] + cysteine [extracellular]. HMR_5931, encoded by ENSIPUG00000005481 and ENSIPUG00000009475 and ENSIPUG00000023696. PMID 14770309, 14770310.
- arginine [cytosol] + cysteine [extracellular] + Na+ [extracellular] -> arginine [extracellular] + cysteine [cytosol] + Na+ [cytosol]. HMR_5868, encoded by ENSIPUG00000005481. PMID 14770309, 14770310.
- arginine [extracellular] + leucine [cytosol] -> arginine [cytosol] + leucine [extracellular]. HMR_5932, encoded by ENSIPUG00000005481 and ENSIPUG00000009475 and ENSIPUG00000023696. PMID 14770309, 14770310.
- arginine [cytosol] + leucine [extracellular] + Na+ [extracellular] -> arginine [extracellular] + leucine [cytosol] + Na+ [cytosol]. HMR_5873, encoded by ENSIPUG00000002628 or ENSIPUG00000003434 or ENSIPUG00000005481 or ENSIPUG00000020895. PMID 14770309, 14770310.
- arginine [extracellular] + proline [cytosol] -> arginine [cytosol] + proline [extracellular]. HMR_5933, encoded by ENSIPUG00000005481 and ENSIPUG00000009475 and ENSIPUG00000023696. PMID 14770309, 14770310.
- arginine [cytosol] + Na+ [extracellular] + proline [extracellular] -> arginine [extracellular] + Na+ [cytosol] + proline [cytosol]. HMR_5878, encoded by ENSIPUG00000005481. PMID 14770309, 14770310.
- arginine [extracellular] + asparagine [cytosol] -> arginine [cytosol] + asparagine [extracellular]. HMR_5934, encoded by ENSIPUG00000005481 and ENSIPUG00000009475 and ENSIPUG00000023696. PMID 14770309, 14770310.
- arginine [cytosol] + asparagine [extracellular] + Na+ [extracellular] -> arginine [extracellular] + asparagine [cytosol] + Na+ [cytosol]. HMR_5883, encoded by ENSIPUG00000005481. PMID 14770309, 14770310.
- arginine [extracellular] + valine [cytosol] -> arginine [cytosol] + valine [extracellular]. HMR_5935, encoded by ENSIPUG00000005481 and ENSIPUG00000009475 and ENSIPUG00000023696. PMID 14770309, 14770310.
- arginine [cytosol] + Na+ [extracellular] + valine [extracellular] -> arginine [extracellular] + Na+ [cytosol] + valine [cytosol]. HMR_5888, encoded by ENSIPUG00000005481. PMID 14770309, 14770310.
- arginine [extracellular] + threonine [cytosol] -> arginine [cytosol] + threonine [extracellular]. HMR_5936, encoded by ENSIPUG00000005481 and ENSIPUG00000009475 and ENSIPUG00000023696. PMID 14770309, 14770310.
- arginine [cytosol] + Na+ [extracellular] + threonine [extracellular] -> arginine [extracellular] + Na+ [cytosol] + threonine [cytosol]. HMR_5893, encoded by ENSIPUG00000005481. PMID 14770309, 14770310.
- arginine [extracellular] + homoserine [cytosol] -> arginine [cytosol] + homoserine [extracellular]. HMR_5937, encoded by ENSIPUG00000005481 and ENSIPUG00000009475 and ENSIPUG00000023696. PMID 14770309, 14770310.
- arginine [cytosol] + homoserine [extracellular] + Na+ [extracellular] -> arginine [extracellular] + homoserine [cytosol] + Na+ [cytosol]. HMR_5898, encoded by ENSIPUG00000005481. PMID 14770309, 14770310.
- arginine [extracellular] + isoleucine [cytosol] -> arginine [cytosol] + isoleucine [extracellular]. HMR_5938, encoded by ENSIPUG00000005481 and ENSIPUG00000009475 and ENSIPUG00000023696. PMID 14770309, 14770310.
- arginine [cytosol] + isoleucine [extracellular] + Na+ [extracellular] -> arginine [extracellular] + isoleucine [cytosol] + Na+ [cytosol]. HMR_5903, encoded by ENSIPUG00000005481. PMID 14770309, 14770310.
- arginine [extracellular] + chloride [extracellular] + 2 Na+ [extracellular] -> arginine [cytosol] + chloride [cytosol] + 2 Na+ [cytosol]. HMR_9592, encoded by ENSIPUG00000002198.
- arginine [cytosol] + ornithine [mitochondria] + H+ [inner mitochondria] -> arginine [mitochondria] + H+ [mitochondria] + ornithine [cytosol]. HMR_6308, encoded by ENSIPUG00000021205 or ENSIPUG00000021236. PMID 14598172.
- arginine [mitochondria] + ornithine [cytosol] + H+ [inner mitochondria] -> arginine [cytosol] + H+ [mitochondria] + ornithine [mitochondria]. HMR_6307, encoded by ENSIPUG00000021205 or ENSIPUG00000021236. PMID 14598172.
- arginine [cytosol] + H+ [inner mitochondria] -> arginine [mitochondria] + H+ [mitochondria]. HMR_6323, encoded by ENSIPUG00000021205 or ENSIPUG00000021236. PMID 14598172, 18406340.
- arginine [mitochondria] + H+ [cytosol] -> arginine [cytosol] + H+ [mitochondria]. HMR_6324, encoded by ENSIPUG00000021205 or ENSIPUG00000021236. PMID 14598172, 8132483.
- arginine [cytosol] + H+ [mitochondria] <-> arginine [mitochondria] + H+ [cytosol]. Arginine Mitochondrial Transport via Ornithine Carrier (EC 4.3.2.1), encoded by ENSIPUG00000021205 or ENSIPUG00000021236. PMID 14598172.
- arginine [cytosol] + glutamine [extracellular] + H+ [extracellular] -> arginine [extracellular] + glutamine [cytosol] + H+ [cytosol]. Transport of Glutamine by Y+Lat1 Or Y+Lat2 with Symporter of H, encoded by ((ENSIPUG00000003434 or ENSIPUG00000020895) and ENSIPUG00000005481) or ((ENSIPUG00000003434 or ENSIPUG00000020895) and ENSIPUG00000002628). PMID 11546643, 18195088.
- arginine [extracellular] + chloride [extracellular] + Na+ [extracellular] -> arginine [cytosol] + chloride [cytosol] + Na+ [cytosol]. Arginine Transport by B0At3, encoded by (ENSIPUG00000001855 or ENSIPUG00000022540) and ENSIPUG00000002753.
- arginine [cytosol] + histidine [extracellular] + Na+ [extracellular] -> arginine [extracellular] + histidine [cytosol] + Na+ [cytosol]. Transport of L-Histidine by Y+Lat1 Or Y+Lat2 Transporters, encoded by ((ENSIPUG00000003434 or ENSIPUG00000020895) and ENSIPUG00000005481) or ((ENSIPUG00000003434 or ENSIPUG00000020895) and ENSIPUG00000002628). PMID 11546643, 18195088.
- arginine [extracellular] + putrescine [cytosol] -> arginine [cytosol] + putrescine [extracellular]. Putrescine Export via Putrescine/Arginine Exchanger (EC 3.6.3.44), encoded by (ENSIPUG00000003434 or ENSIPUG00000020895) and ENSIPUG00000002628.
- arginine [cytosol] + H+ [extracellular] + histidine [extracellular] -> arginine [extracellular] + H+ [cytosol] + histidine [cytosol]. Transport of Histidine by Y+Lat1 Or Y+Lat2 with Symporter of H, encoded by ((ENSIPUG00000003434 or ENSIPUG00000020895) and ENSIPUG00000005481) or ((ENSIPUG00000003434 or ENSIPUG00000020895) and ENSIPUG00000002628). PMID 11546643, 18195088.
- arginine [extracellular] + N1-acetylspermidine [cytosol] -> arginine [cytosol] + N1-acetylspermidine [extracellular]. Transport by Y+Lat-2 into Extracellular Space, encoded by (ENSIPUG00000003434 or ENSIPUG00000020895) and ENSIPUG00000005481. PMID 18660501.
- arginine [cytosol] + H+ [extracellular] + leucine [extracellular] -> arginine [extracellular] + H+ [cytosol] + leucine [cytosol]. Transport of Leucine by Y+Lat1 Or Y+Lat2 with Symporter of H, encoded by ((ENSIPUG00000003434 or ENSIPUG00000020895) and ENSIPUG00000005481) or ((ENSIPUG00000003434 or ENSIPUG00000020895) and ENSIPUG00000002628). PMID 11546643, 18195088.
- leucine [cytosol] <-> leucine [extracellular]. HMR_5085, encoded by ((ENSIPUG00000003434 or ENSIPUG00000020895) and ENSIPUG00000006979) or ENSIPUG00000001090 or ENSIPUG00000002628 or ENSIPUG00000003864 or ENSIPUG00000004978 or ENSIPUG00000014203 or ENSIPUG00000014258 or ENSIPUG00000016071 or ENSIPUG00000021320 or ENSIPUG00000021333 or ENSIPUG00000021711 or ENSIPUG00000023155 or ENSIPUG00000024202. PMID 12930836, 16288981, 911815, 10049700, 10574970, 11389679, 11557028, 11564694, 12824232, 14574404.
- leucine [extracellular] + Na+ [extracellular] -> leucine [cytosol] + Na+ [cytosol]. HMR_5315, encoded by ENSIPUG00000001817 or ENSIPUG00000003434 or ENSIPUG00000003864 or ENSIPUG00000015906 or ENSIPUG00000015924 or ENSIPUG00000018332 or ENSIPUG00000020895 or ENSIPUG00000021320 or ENSIPUG00000021333 or ENSIPUG00000021711 or ENSIPUG00000024202. PMID 12930836, 17322374.
- glycine [cytosol] + leucine [extracellular] <-> glycine [extracellular] + leucine [cytosol]. HMR_5466, encoded by ENSIPUG00000014258. PMID 14770309, 14770310.
- glycine [extracellular] -> glycine [cytosol]. HMR_5076, encoded by ((ENSIPUG00000003434 or ENSIPUG00000020895) and ENSIPUG00000006979) or ENSIPUG00000001090 or ENSIPUG00000001855 or ENSIPUG00000002628 or ENSIPUG00000003864 or ENSIPUG00000004978 or ENSIPUG00000014203 or ENSIPUG00000014258 or ENSIPUG00000014905 or ENSIPUG00000016071 or ENSIPUG00000016318 or ENSIPUG00000021320 or ENSIPUG00000021333 or ENSIPUG00000021711 or ENSIPUG00000022540 or ENSIPUG00000023155 or ENSIPUG00000024202. PMID 12930836, 16288981, 911815, 10049700, 10574970, 11389679, 11557028, 11564694, 12824232, 14574404.
- glutamine [cytosol] + glycine [extracellular] <-> glutamine [extracellular] + glycine [cytosol]. HMR_5459, encoded by ENSIPUG00000014258. PMID 14770309, 14770310.
- glutamine [cytosol] <-> glutamine [extracellular]. HMR_5078, encoded by ((ENSIPUG00000003434 or ENSIPUG00000020895) and ENSIPUG00000006979) or ENSIPUG00000001090 or ENSIPUG00000002628 or ENSIPUG00000003864 or ENSIPUG00000004978 or ENSIPUG00000014203 or ENSIPUG00000014258 or ENSIPUG00000016071 or ENSIPUG00000021320 or ENSIPUG00000021333 or ENSIPUG00000021711 or ENSIPUG00000023155 or ENSIPUG00000024202. PMID 12930836, 16288981, 911815, 10049700, 10574970, 11389679, 11557028, 11564694, 12824232, 14574404.
- glutamine [extracellular] + Na+ [extracellular] -> glutamine [cytosol] + Na+ [cytosol]. HMR_5308, encoded by ENSIPUG00000001817 or ENSIPUG00000015906 or ENSIPUG00000015924 or ENSIPUG00000018024 or ENSIPUG00000018332. PMID 12845534, 10823827, 11452978, 15632147.
- glutamine [cytosol] + serine [extracellular] <-> glutamine [extracellular] + serine [cytosol]. HMR_5487, encoded by ENSIPUG00000003434 or ENSIPUG00000014258 or ENSIPUG00000014905 or ENSIPUG00000016318 or ENSIPUG00000020895. PMID 14770309, 14770310.
- glutamine [extracellular] + H+ [cytosol] + 2 Na+ [extracellular] -> glutamine [cytosol] + H+ [extracellular] + 2 Na+ [cytosol]. HMR_5310, encoded by ENSIPUG00000000664 or ENSIPUG00000003443 or ENSIPUG00000020967.
- glutamine [cytosol] + methionine [extracellular] <-> glutamine [extracellular] + methionine [cytosol]. HMR_5488, encoded by ENSIPUG00000014258. PMID 14770309, 14770310.
- glutamine [cytosol] + tryptophan [extracellular] <-> glutamine [extracellular] + tryptophan [cytosol]. HMR_5489, encoded by ENSIPUG00000014258. PMID 14770309, 14770310.
- glutamine [cytosol] + phenylalanine [extracellular] <-> glutamine [extracellular] + phenylalanine [cytosol]. HMR_5490, encoded by ENSIPUG00000014258. PMID 14770309, 14770310.
- glutamine [cytosol] + tyrosine [extracellular] <-> glutamine [extracellular] + tyrosine [cytosol]. HMR_5491, encoded by ENSIPUG00000014258. PMID 14770309, 14770310.
- cysteine [cytosol] + glutamine [extracellular] <-> cysteine [extracellular] + glutamine [cytosol]. HMR_5492, encoded by ((ENSIPUG00000014905 or ENSIPUG00000016318) and (ENSIPUG00000003434 or ENSIPUG00000020895)) or ((ENSIPUG00000003434 or ENSIPUG00000020895) and ENSIPUG00000014258). PMID 14770309, 14770310.
- cysteine [extracellular] -> cysteine [cytosol]. HMR_5084, encoded by ((ENSIPUG00000003434 or ENSIPUG00000020895) and ENSIPUG00000006979) or ENSIPUG00000001090 or ENSIPUG00000002628 or ENSIPUG00000003864 or ENSIPUG00000004978 or ENSIPUG00000014203 or ENSIPUG00000014258 or ENSIPUG00000014905 or ENSIPUG00000016071 or ENSIPUG00000016318 or ENSIPUG00000021320 or ENSIPUG00000021333 or ENSIPUG00000021711 or ENSIPUG00000023155 or ENSIPUG00000024202. PMID 12930836, 16288981, 911815, 10049700, 10574970, 11389679, 11557028, 11564694, 12824232, 14574404.
- cysteine [cytosol] + glycine [extracellular] <-> cysteine [extracellular] + glycine [cytosol]. HMR_5465, encoded by ((ENSIPUG00000003434 or ENSIPUG00000020895) and ENSIPUG00000006979) or ENSIPUG00000014258. PMID 14770309, 14770310.
- cysteine [cytosol] + serine [extracellular] <-> cysteine [extracellular] + serine [cytosol]. HMR_5504, encoded by ENSIPUG00000014258. PMID 14770309, 14770310.
- cysteine [cytosol] + methionine [extracellular] <-> cysteine [extracellular] + methionine [cytosol]. HMR_5515, encoded by ENSIPUG00000014258. PMID 14770309, 14770310.
- cysteine [cytosol] + tryptophan [extracellular] <-> cysteine [extracellular] + tryptophan [cytosol]. HMR_5525, encoded by ENSIPUG00000014258. PMID 14770309, 14770310.
- cysteine [cytosol] + phenylalanine [extracellular] <-> cysteine [extracellular] + phenylalanine [cytosol]. HMR_5534, encoded by ENSIPUG00000006410 or ENSIPUG00000014258 or ENSIPUG00000017069. PMID 14770309, 14770310.
- cysteine [cytosol] + tyrosine [extracellular] <-> cysteine [extracellular] + tyrosine [cytosol]. HMR_5542, encoded by ENSIPUG00000014258. PMID 14770309, 14770310.
- cysteine [extracellular] + leucine [cytosol] -> cysteine [cytosol] + leucine [extracellular]. HMR_5550, encoded by ENSIPUG00000009475 and ENSIPUG00000023696. PMID 14770309, 14770310.
- cysteine [cytosol] + proline [extracellular] <-> cysteine [extracellular] + proline [cytosol]. HMR_5551, encoded by ENSIPUG00000014258. PMID 14770309, 14770310.
- asparagine [cytosol] + cysteine [extracellular] <-> asparagine [extracellular] + cysteine [cytosol]. HMR_5552, encoded by ENSIPUG00000014258. PMID 14770309, 14770310.
- asparagine [extracellular] -> asparagine [cytosol]. HMR_5088, encoded by ((ENSIPUG00000003434 or ENSIPUG00000020895) and ENSIPUG00000006979) or ENSIPUG00000001090 or ENSIPUG00000002628 or ENSIPUG00000003864 or ENSIPUG00000004978 or ENSIPUG00000014203 or ENSIPUG00000014258 or ENSIPUG00000016071 or ENSIPUG00000021320 or ENSIPUG00000021333 or ENSIPUG00000021711 or ENSIPUG00000023155 or ENSIPUG00000024202. PMID 12930836, 16288981, 911815, 10049700, 10574970, 11389679, 11557028, 11564694, 12824232, 14574404.
- asparagine [cytosol] + glycine [extracellular] <-> asparagine [extracellular] + glycine [cytosol]. HMR_5468, encoded by ENSIPUG00000014258. PMID 14770309, 14770310.
- asparagine [extracellular] + Na+ [extracellular] -> asparagine [cytosol] + Na+ [cytosol]. HMR_5311, encoded by ENSIPUG00000015906 or ENSIPUG00000015924 or ENSIPUG00000018332. PMID 12845534, 10823827, 11452978, 15632147.
- asparagine [cytosol] + glutamine [extracellular] <-> asparagine [extracellular] + glutamine [cytosol]. HMR_5495, encoded by ENSIPUG00000014258. PMID 14770309, 14770310.
- asparagine [extracellular] + H+ [cytosol] + 2 Na+ [extracellular] -> asparagine [cytosol] + H+ [extracellular] + 2 Na+ [cytosol]. HMR_5313, encoded by ENSIPUG00000000664 or ENSIPUG00000003443 or ENSIPUG00000020967.
- asparagine [cytosol] + serine [extracellular] <-> asparagine [extracellular] + serine [cytosol]. HMR_5507, encoded by ENSIPUG00000014258. PMID 14770309, 14770310.
- asparagine [cytosol] + methionine [extracellular] <-> asparagine [extracellular] + methionine [cytosol]. HMR_5518, encoded by ENSIPUG00000014258. PMID 14770309, 14770310.
- asparagine [cytosol] + tryptophan [extracellular] <-> asparagine [extracellular] + tryptophan [cytosol]. HMR_5528, encoded by ENSIPUG00000006410 or ENSIPUG00000014258 or ENSIPUG00000017069. PMID 14770309, 14770310.
- asparagine [cytosol] + phenylalanine [extracellular] <-> asparagine [extracellular] + phenylalanine [cytosol]. HMR_5537, encoded by ENSIPUG00000006410 or ENSIPUG00000014258 or ENSIPUG00000017069. PMID 14770309, 14770310.
- asparagine [cytosol] + tyrosine [extracellular] <-> asparagine [extracellular] + tyrosine [cytosol]. HMR_5545, encoded by ENSIPUG00000014258. PMID 14770309, 14770310.
- asparagine [cytosol] + leucine [extracellular] <-> asparagine [extracellular] + leucine [cytosol]. HMR_5558, encoded by ENSIPUG00000014258. PMID 14770309, 14770310.
- asparagine [cytosol] + proline [extracellular] <-> asparagine [extracellular] + proline [cytosol]. HMR_5563, encoded by ENSIPUG00000014258. PMID 14770309, 14770310.
- asparagine [cytosol] + valine [extracellular] <-> asparagine [extracellular] + valine [cytosol]. HMR_5568, encoded by ENSIPUG00000014258. PMID 14770309, 14770310.
- asparagine [cytosol] + threonine [extracellular] <-> asparagine [extracellular] + threonine [cytosol]. HMR_5569, encoded by ENSIPUG00000014258. PMID 14770309, 14770310.
- asparagine [cytosol] + homoserine [extracellular] <-> asparagine [extracellular] + homoserine [cytosol]. HMR_5570, encoded by ENSIPUG00000014258. PMID 14770309, 14770310.
- asparagine [cytosol] + isoleucine [extracellular] <-> asparagine [extracellular] + isoleucine [cytosol]. HMR_5571, encoded by ENSIPUG00000014258. PMID 14770309, 14770310.
- asparagine [extracellular] + glycine [cytosol] + Na+ [extracellular] -> asparagine [cytosol] + glycine [extracellular] + Na+ [cytosol]. HMR_5752, encoded by ENSIPUG00000005481. PMID 14770309, 14770310.
- asparagine [cytosol] + glycine [extracellular] + Na+ [extracellular] -> asparagine [extracellular] + glycine [cytosol] + Na+ [cytosol]. HMR_5597, encoded by ENSIPUG00000005481 or ENSIPUG00000014258. PMID 14770309, 14770310.
- asparagine [extracellular] + glutamine [cytosol] + Na+ [extracellular] -> asparagine [cytosol] + glutamine [extracellular] + Na+ [cytosol]. HMR_5754, encoded by ENSIPUG00000005481 or ENSIPUG00000018024. PMID 14770309, 14770310.
- asparagine [cytosol] + glutamine [extracellular] + Na+ [extracellular] -> asparagine [extracellular] + glutamine [cytosol] + Na+ [cytosol]. HMR_5627, encoded by ENSIPUG00000005481 or ENSIPUG00000018024. PMID 14770309, 14770310.
- asparagine [extracellular] + Na+ [extracellular] + serine [cytosol] -> asparagine [cytosol] + Na+ [cytosol] + serine [extracellular]. HMR_5755, encoded by ENSIPUG00000005481 or ENSIPUG00000018024. PMID 14770309, 14770310.
- asparagine [cytosol] + Na+ [extracellular] + serine [extracellular] -> asparagine [extracellular] + Na+ [cytosol] + serine [cytosol]. HMR_5642, encoded by ENSIPUG00000005481 or ENSIPUG00000018024. PMID 14770309, 14770310.
- asparagine [extracellular] + methionine [cytosol] + Na+ [extracellular] -> asparagine [cytosol] + methionine [extracellular] + Na+ [cytosol]. HMR_5756, encoded by ENSIPUG00000005481. PMID 14770309, 14770310.
- asparagine [cytosol] + methionine [extracellular] + Na+ [extracellular] -> asparagine [extracellular] + methionine [cytosol] + Na+ [cytosol]. HMR_5657, encoded by ENSIPUG00000005481 or ENSIPUG00000014258. PMID 14770309, 14770310.
- asparagine [extracellular] + Na+ [extracellular] + tryptophan [cytosol] -> asparagine [cytosol] + Na+ [cytosol] + tryptophan [extracellular]. HMR_5757, encoded by ENSIPUG00000005481. PMID 14770309, 14770310.
- asparagine [cytosol] + Na+ [extracellular] + tryptophan [extracellular] -> asparagine [extracellular] + Na+ [cytosol] + tryptophan [cytosol]. HMR_5672, encoded by ENSIPUG00000005481 or ENSIPUG00000014258. PMID 14770309, 14770310.
- asparagine [extracellular] + Na+ [extracellular] + phenylalanine [cytosol] -> asparagine [cytosol] + Na+ [cytosol] + phenylalanine [extracellular]. HMR_5758, encoded by ENSIPUG00000005481. PMID 14770309, 14770310.
- asparagine [cytosol] + Na+ [extracellular] + phenylalanine [extracellular] -> asparagine [extracellular] + Na+ [cytosol] + phenylalanine [cytosol]. HMR_5687, encoded by ENSIPUG00000005481. PMID 14770309, 14770310.
- asparagine [extracellular] + Na+ [extracellular] + tyrosine [cytosol] -> asparagine [cytosol] + Na+ [cytosol] + tyrosine [extracellular]. HMR_5759, encoded by ENSIPUG00000005481. PMID 14770309, 14770310.
- asparagine [cytosol] + Na+ [extracellular] + tyrosine [extracellular] -> asparagine [extracellular] + Na+ [cytosol] + tyrosine [cytosol]. HMR_5702, encoded by ENSIPUG00000005481. PMID 14770309, 14770310.
- asparagine [extracellular] + cysteine [cytosol] + Na+ [extracellular] -> asparagine [cytosol] + cysteine [extracellular] + Na+ [cytosol]. HMR_5760, encoded by ENSIPUG00000005481 or ENSIPUG00000018024. PMID 14770309, 14770310.
- asparagine [cytosol] + cysteine [extracellular] + Na+ [extracellular] -> asparagine [extracellular] + cysteine [cytosol] + Na+ [cytosol]. HMR_5717, encoded by ENSIPUG00000005481 or ENSIPUG00000018024 or ENSIPUG00000020541. PMID 14770309, 14770310.
- asparagine [extracellular] + leucine [cytosol] + Na+ [extracellular] -> asparagine [cytosol] + leucine [extracellular] + Na+ [cytosol]. HMR_5761, encoded by ENSIPUG00000005481. PMID 14770309, 14770310.
- asparagine [cytosol] + leucine [extracellular] + Na+ [extracellular] -> asparagine [extracellular] + leucine [cytosol] + Na+ [cytosol]. HMR_5732, encoded by ENSIPUG00000005481. PMID 14770309, 14770310.
- asparagine [extracellular] + Na+ [extracellular] + proline [cytosol] -> asparagine [cytosol] + Na+ [cytosol] + proline [extracellular]. HMR_5762, encoded by ENSIPUG00000005481. PMID 14770309, 14770310.
- asparagine [cytosol] + Na+ [extracellular] + proline [extracellular] -> asparagine [extracellular] + Na+ [cytosol] + proline [cytosol]. HMR_5747, encoded by ENSIPUG00000005481. PMID 14770309, 14770310.
- asparagine [extracellular] + Na+ [extracellular] + valine [cytosol] -> asparagine [cytosol] + Na+ [cytosol] + valine [extracellular]. HMR_5763, encoded by ENSIPUG00000005481. PMID 14770309, 14770310.
- asparagine [cytosol] + Na+ [extracellular] + valine [extracellular] -> asparagine [extracellular] + Na+ [cytosol] + valine [cytosol]. HMR_5778, encoded by ENSIPUG00000005481. PMID 14770309, 14770310.
- asparagine [extracellular] + Na+ [extracellular] + threonine [cytosol] -> asparagine [cytosol] + Na+ [cytosol] + threonine [extracellular]. HMR_5764, encoded by ENSIPUG00000005481 or ENSIPUG00000018024. PMID 14770309, 14770310.
- asparagine [cytosol] + Na+ [extracellular] + threonine [extracellular] -> asparagine [extracellular] + Na+ [cytosol] + threonine [cytosol]. HMR_5793, encoded by ENSIPUG00000005481 or ENSIPUG00000018024. PMID 14770309, 14770310.
- asparagine [extracellular] + homoserine [cytosol] + Na+ [extracellular] -> asparagine [cytosol] + homoserine [extracellular] + Na+ [cytosol]. HMR_5765, encoded by ENSIPUG00000005481. PMID 14770309, 14770310.
- asparagine [cytosol] + homoserine [extracellular] + Na+ [extracellular] -> asparagine [extracellular] + homoserine [cytosol] + Na+ [cytosol]. HMR_5808, encoded by ENSIPUG00000005481. PMID 14770309, 14770310.
- asparagine [extracellular] + isoleucine [cytosol] + Na+ [extracellular] -> asparagine [cytosol] + isoleucine [extracellular] + Na+ [cytosol]. HMR_5766, encoded by ENSIPUG00000005481. PMID 14770309, 14770310.
- asparagine [cytosol] + isoleucine [extracellular] + Na+ [extracellular] -> asparagine [extracellular] + isoleucine [cytosol] + Na+ [cytosol]. HMR_5823, encoded by ENSIPUG00000005481. PMID 14770309, 14770310.
- asparagine [extracellular] + lysine [cytosol] + Na+ [extracellular] -> asparagine [cytosol] + lysine [extracellular] + Na+ [cytosol]. HMR_5882, encoded by ENSIPUG00000005481. PMID 14770309, 14770310.
- asparagine [cytosol] + lysine [extracellular] -> asparagine [extracellular] + lysine [cytosol]. HMR_5918, encoded by ENSIPUG00000005481 and ENSIPUG00000009475 and ENSIPUG00000023696. PMID 14770309, 14770310.
- asparagine [extracellular] + Na+ [extracellular] + ornithine [cytosol] -> asparagine [cytosol] + Na+ [cytosol] + ornithine [extracellular]. HMR_5884, encoded by ENSIPUG00000005481. PMID 14770309, 14770310.
- asparagine [cytosol] + ornithine [extracellular] -> asparagine [extracellular] + ornithine [cytosol]. HMR_5950, encoded by ENSIPUG00000005481 and ENSIPUG00000009475 and ENSIPUG00000023696. PMID 14770309, 14770310.
- asparagine [extracellular] + histidine [cytosol] + Na+ [extracellular] -> asparagine [cytosol] + histidine [extracellular] + Na+ [cytosol]. HMR_5885, encoded by ENSIPUG00000005481. PMID 14770309, 14770310.
- asparagine [cytosol] + histidine [extracellular] -> asparagine [extracellular] + histidine [cytosol]. HMR_5966, encoded by ENSIPUG00000005481 and ENSIPUG00000009475 and ENSIPUG00000023696. PMID 14770309, 14770310.
- asparagine [extracellular] + citrulline [cytosol] + Na+ [extracellular] -> asparagine [cytosol] + citrulline [extracellular] + Na+ [cytosol]. HMR_5886, encoded by ENSIPUG00000005481. PMID 14770309, 14770310.
- asparagine [cytosol] + citrulline [extracellular] -> asparagine [extracellular] + citrulline [cytosol]. HMR_5982, encoded by ENSIPUG00000005481 and ENSIPUG00000009475 and ENSIPUG00000023696. PMID 14770309, 14770310.
- asparagine [extracellular] + H+ [cytosol] + Na+ [extracellular] -> asparagine [cytosol] + H+ [extracellular] + Na+ [cytosol]. HMR_6382, encoded by ENSIPUG00000003443 or ENSIPUG00000015906 or ENSIPUG00000015924. PMID 12845534.
- asparagine [cytosol] -> asparagine [mitochondria]. HMR_5096, no gene assigned. PMID 11452978.
- asparagine [extracellular] + chloride [extracellular] + Na+ [extracellular] -> asparagine [cytosol] + chloride [cytosol] + Na+ [cytosol]. Asparagine Transport by B0At3, encoded by (ENSIPUG00000001855 or ENSIPUG00000022540) and ENSIPUG00000002753.
- citrulline [cytosol] <-> citrulline [extracellular]. HMR_4849, encoded by ENSIPUG00000021320. PMID 14770310, 11004451, 15465786, 16082501, 17466261, 7718542, 10049700, 10072483, 10391915, 10574970, 11311135, 11389679, 11557028, 11564694, 11742812, 11827462, 12117417, 12824232, 14574404, 7690540, 9751058, 9759917, 12883891, 16288981, 1904693, 4424190, 6432599, 9868191.
- citrulline [extracellular] + H+ [extracellular] + ornithine [cytosol] -> citrulline [cytosol] + H+ [cytosol] + ornithine [extracellular]. HMR_4995, no gene assigned. PMID 14770309, 14770310.
- citrulline [cytosol] + lysine [extracellular] <-> citrulline [extracellular] + lysine [cytosol]. HMR_5581, encoded by ENSIPUG00000005481 or ENSIPUG00000014258. PMID 14770309, 14770310.